MapMan bin: Protein homeostasis > ubiquitin-proteasome system > N-degron pathways > Pro/N-degron pathway > GID ubiquitination complex > deubiquitinase component (GID6/UBP14)
Species: Chlamydomonas reinhardtii
Database: MapMan bin assignment (PLAZA 5.0)
Identifier: 19.2.1.3.1.6
Parent bin: Protein homeostasis > ubiquitin-proteasome system > N-degron pathways > Pro/N-degron pathway > GID ubiquitination complex

Genes assigned to this bin (1):
- CHLRE_02g080350v5 (uncharacterized protein)
